AGORA2 Lactobacillus acidipiscis ACA DC 1533: Lysine metabolism
Organism: Lactobacillus acidipiscis ACA DC 1533
4 reactions and 3 genes.
Reactions are grouped by the subsystem they have in other AGORA2 strains.

- H2O + N6-Acetyl-LL-2,6-diaminoheptanedioate <=> LL-2,6-Diaminoheptanedioate + Acetate in the cytoplasm. N-acetyl-L,L-diaminopimelate deacetylase (EC 3.5.1.47), encoded by Lacidipiscis_RS11855.
- LL-2,6-Diaminoheptanedioate <=> meso-2,6-Diaminoheptanedioate in the cytoplasm. diaminopimelate epimerase (EC 5.1.1.7), encoded by Lacidipiscis_RS03370.
- meso-2,6-Diaminoheptanedioate + H+ => CO2 + L-lysine in the cytoplasm. diaminopimelate decarboxylase (EC 4.1.1.20), encoded by Lacidipiscis_RS10270.
- L-2-Amino-6-oxopimelate => H2O + H+ + 2,3,4,5-Tetrahydrodipicolinate in the cytoplasm. L-2-Amino-6-oxopimelate conversion to 2,3,4,5-Tetrahydrodipicolinate (spontaneous), no gene assigned.

Genes: Lacidipiscis_RS11855, Lacidipiscis_RS10270, Lacidipiscis_RS03370